ecModel_batch_improved (Yeast-Species-GEMs, ec_Lachancea_fermentati_GEM): Biosynthesis of amino acids (part 2 of 2)
Organism: Lachancea fermentati
237 reactions and 101 genes.

123. argininosuccinate synthase (reversible) (r_0208_REV), EC 6.3.4.5
   (N(omega)-L-arginino)succinic acid + AMP + diphosphate + H+ -> ATP + L-aspartate + L-citrulline  (cytoplasm)
   Genes: A0A1G4MHB8_LACFM

124. aspartate kinase (No1) (r_0215No1)
   ATP + L-aspartate + 1.2237e-06 prot_A0A1G4M847 -> 4-phospho-L-aspartate + ADP  (cytoplasm)
   Genes: A0A1G4M847_LACFM

125. aspartate-semialdehyde dehydrogenase (r_0219), EC 1.2.1.11
   4-phospho-L-aspartate + H+ + NADPH -> L-aspartate 4-semialdehyde + NADP(+) + phosphate  (cytoplasm)
   Genes: A0A1G4MJW9_LACFM

126. homoserine dehydrogenase (NADH) (r_0546), EC 1.1.1.3
   H+ + L-aspartate 4-semialdehyde + NADH -> L-homoserine + NAD  (cytoplasm)
   Genes: A0A1G4M699_LACFM

127. homoserine kinase (r_0548), EC 2.7.1.39
   ATP + L-homoserine -> ADP + H+ + O-phospho-L-homoserine  (cytoplasm)
   Genes: A0A1G4M6P7_LACFM

128. threonine synthase (r_1041), EC 4.2.3.1
   H2O + O-phospho-L-homoserine -> L-threonine + phosphate  (cytoplasm)
   Genes: A0A1G4M9G0_LACFM

129. L-threonine deaminase (r_0692), EC 4.3.1.17, 4.3.1.19
   L-threonine -> 2-oxobutanoate + ammonium  (cytoplasm)
   Genes: A0A1G4MIZ1_LACFM or A0A1G4MGM1_LACFM

130. threonine aldolase (r_1040), EC 4.1.2.48
   L-threonine -> acetaldehyde + L-glycine  (cytoplasm)
   Genes: A0A1G4MAM1_LACFM

131. homoserine dehydrogenase (NADP) (r_0547), EC 1.1.1.3
   H+ + L-aspartate 4-semialdehyde + NADPH -> L-homoserine + NADP(+)  (cytoplasm)
   Genes: A0A1G4M699_LACFM

132. arginase (No1) (r_0206No1)
   H2O + L-arginine + 5.1728e-07 prot_A0A1G4M6J0 -> ornithine + urea  (cytoplasm)
   Genes: A0A1G4M6J0_LACFM

133. ornithine carbamoyltransferase (r_0816), EC 2.1.3.3
   carbamoyl phosphate + ornithine -> H+ + L-citrulline + phosphate  (cytoplasm)
   Genes: A0A1G4MKQ8_LACFM

134. aspartate transaminase (reversible) (No2) (r_0216_REVNo2)
   4.8393e-07 prot_A0A1G4MEY4 + pmet_r_0216_REV -> 2-oxoglutarate + L-aspartate  (cytoplasm)
   Genes: A0A1G4MEY4_LACFM

135. glycine hydroxymethyltransferase (reversible) (No2) (r_0502_REVNo2)
   1.7581e-05 prot_A0A1G4M8D1 + pmet_r_0502_REV -> L-serine + THF  (cytoplasm)
   Genes: A0A1G4M8D1_LACFM

136. glycine hydroxymethyltransferase (No2) (r_0502No2)
   pmet_r_0502 + 1.8519e-05 prot_A0A1G4M8D1 -> 5,10-methylenetetrahydrofolate + H2O + L-glycine  (cytoplasm)
   Genes: A0A1G4M8D1_LACFM

137. homocitrate synthase (r_0543), EC 2.3.3.14
   2-oxoglutarate + acetyl-CoA + H2O -> CoA + H+ + homocitrate  (nucleus)
   Genes: A0A1G4MIE8_LACFM or A0A1G4MIE8_LACFM

138. L-allo-threonine aldolase (r_0675), EC 4.1.2.48
   L-allothreonine -> acetaldehyde + L-glycine  (cytoplasm)
   Genes: A0A1G4MAM1_LACFM

139. O-acetylhomoserine (thiol)-lyase (r_0812), EC 2.5.1.47, 2.5.1.49
   methanethiol + O-acetyl-L-homoserine -> acetate + H+ + L-methionine  (cytoplasm)
   Genes: A0A1G4MAP5_LACFM

140. O-acetylhomoserine (thiol)-lyase (r_0813), EC 2.5.1.47, 2.5.1.49
   hydrogen sulfide + O-acetyl-L-homoserine -> acetate + H+ + L-homocysteine  (cytoplasm)
   Genes: A0A1G4MAP5_LACFM

141. 2-deoxy-D-arabino-heptulosonate 7-phosphate synthetase (No1) (r_0020No1)
   D-erythrose 4-phosphate [mitochondrion] + H2O [mitochondrion] + phosphoenolpyruvate [mitochondrion] + 2.3742e-05 prot_A0A1G4MD64 [cytoplasm] -> 7-phospho-2-dehydro-3-deoxy-D-arabino-heptonic acid [mitochondrion] + phosphate [mitochondrion]
   Genes: A0A1G4MD64_LACFM

142. 2-oxo-4-methyl-3-carboxypentanoate decarboxylation (No1) (r_0030No1)
   (2S)-2-isopropyl-3-oxosuccinate [mitochondrion] + H+ [mitochondrion] + 2.2474e-07 prot_A0A1G4M691 [cytoplasm] -> 4-methyl-2-oxopentanoate [mitochondrion] + CO2 [mitochondrion]
   Genes: A0A1G4M691_LACFM

143. leucine transaminase (reversible) (No1) (r_0700_REVNo1)
   4-methyl-2-oxopentanoate [mitochondrion] + L-glutamate [mitochondrion] + 2.584e-07 prot_A0A1G4M691 [cytoplasm] -> 2-oxoglutarate [mitochondrion] + L-leucine [mitochondrion]
   Genes: A0A1G4M691_LACFM

144. L-alanine transaminase (r_0674), EC 2.6.1.2
   2-oxoglutarate + L-alanine -> L-glutamate + pyruvate  (mitochondrion)
   Genes: A0A1G4MK45_LACFM

145. acteylornithine transaminase (r_0118), EC 2.6.1.11
   2-acetamido-5-oxopentanoate + L-glutamate -> 2-oxoglutarate + N(2)-acetyl-L-ornithine  (mitochondrion)
   Genes: A0A1G4MIX7_LACFM

146. homocitrate synthase (r_1838), EC 2.3.3.14
   2-oxoglutarate + acetyl-CoA + H2O -> CoA + H+ + homocitrate  (mitochondrion)
   Genes: A0A1G4MIE8_LACFM or A0A1G4MIE8_LACFM

147. 2-methylcitrate dehydratase (arm) (arm_r_0027)
   homocitrate -> pmet_r_0027  (mitochondrion)
   Genes: A0A1G4MJS0_LACFM or A0A1G4MJQ2_LACFM

148. 2-methylcitrate dehydratase (No1) (r_0027No1)
   pmet_r_0027 [mitochondrion] + 0.00011111 prot_A0A1G4MJS0 [cytoplasm] -> but-1-ene-1,2,4-tricarboxylic acid [mitochondrion] + H2O [mitochondrion]
   Genes: A0A1G4MJS0_LACFM

149. homoacontinate hydratase (arm) (arm_r_0542)
   but-1-ene-1,2,4-tricarboxylic acid + H2O -> pmet_r_0542  (mitochondrion)
   Genes: A0A1G4MJS0_LACFM or A0A1G4MJQ2_LACFM or A0A1G4MGT4_LACFM or A0A1G4MAY9_LACFM

150. homoacontinate hydratase (No1) (r_0542No1)
   0.00011111 prot_A0A1G4MJS0 [cytoplasm] + pmet_r_0542 [mitochondrion] -> homoisocitrate [mitochondrion]
   Genes: A0A1G4MJS0_LACFM

151. homoisocitrate dehydrogenase (r_0545), EC 1.1.1.87
   homoisocitrate + NAD -> 2-oxoadipic acid + CO2 + H+ + NADH  (mitochondrion)
   Genes: A0A1G4MDE9_LACFM

152. homoacontinate hydratase (reversible) (arm) (arm_r_0542_REV)
   homoisocitrate -> pmet_r_0542_REV  (mitochondrion)
   Genes: A0A1G4MJS0_LACFM or A0A1G4MJQ2_LACFM or A0A1G4MGT4_LACFM or A0A1G4MAY9_LACFM

153. homoacontinate hydratase (reversible) (No1) (r_0542_REVNo1)
   0.00011111 prot_A0A1G4MJS0 [cytoplasm] + pmet_r_0542_REV [mitochondrion] -> but-1-ene-1,2,4-tricarboxylic acid [mitochondrion] + H2O [mitochondrion]
   Genes: A0A1G4MJS0_LACFM

154. 2-methylcitrate dehydratase (reversible) (arm) (arm_r_0027_REV)
   but-1-ene-1,2,4-tricarboxylic acid + H2O -> pmet_r_0027_REV  (mitochondrion)
   Genes: A0A1G4MJS0_LACFM or A0A1G4MJQ2_LACFM

155. 2-methylcitrate dehydratase (reversible) (No1) (r_0027_REVNo1)
   0.00011111 prot_A0A1G4MJS0 [cytoplasm] + pmet_r_0027_REV [mitochondrion] -> homocitrate [mitochondrion]
   Genes: A0A1G4MJS0_LACFM

156. 2-methylcitrate dehydratase (reversible) (No2) (r_0027_REVNo2)
   0.00011111 prot_A0A1G4MJQ2 [cytoplasm] + pmet_r_0027_REV [mitochondrion] -> homocitrate [mitochondrion]
   Genes: A0A1G4MJQ2_LACFM

157. homoacontinate hydratase (reversible) (No2) (r_0542_REVNo2)
   1.382e-10 prot_A0A1G4MJQ2 [cytoplasm] + pmet_r_0542_REV [mitochondrion] -> but-1-ene-1,2,4-tricarboxylic acid [mitochondrion] + H2O [mitochondrion]
   Genes: A0A1G4MJQ2_LACFM

158. homoacontinate hydratase (reversible) (No3) (r_0542_REVNo3)
   1.382e-10 prot_A0A1G4MGT4 [cytoplasm] + pmet_r_0542_REV [mitochondrion] -> but-1-ene-1,2,4-tricarboxylic acid [mitochondrion] + H2O [mitochondrion]
   Genes: A0A1G4MGT4_LACFM

159. homoacontinate hydratase (reversible) (No4) (r_0542_REVNo4)
   1.382e-10 prot_A0A1G4MAY9 [cytoplasm] + pmet_r_0542_REV [mitochondrion] -> but-1-ene-1,2,4-tricarboxylic acid [mitochondrion] + H2O [mitochondrion]
   Genes: A0A1G4MAY9_LACFM

160. homoacontinate hydratase (No2) (r_0542No2)
   0.00011111 prot_A0A1G4MJQ2 [cytoplasm] + pmet_r_0542 [mitochondrion] -> homoisocitrate [mitochondrion]
   Genes: A0A1G4MJQ2_LACFM

161. homoacontinate hydratase (No3) (r_0542No3)
   0.00037037 prot_A0A1G4MGT4 [cytoplasm] + pmet_r_0542 [mitochondrion] -> homoisocitrate [mitochondrion]
   Genes: A0A1G4MGT4_LACFM

162. homoacontinate hydratase (No4) (r_0542No4)
   0.00037037 prot_A0A1G4MAY9 [cytoplasm] + pmet_r_0542 [mitochondrion] -> homoisocitrate [mitochondrion]
   Genes: A0A1G4MAY9_LACFM

163. 2-methylcitrate dehydratase (No2) (r_0027No2)
   pmet_r_0027 [mitochondrion] + 0.00011111 prot_A0A1G4MJQ2 [cytoplasm] -> but-1-ene-1,2,4-tricarboxylic acid [mitochondrion] + H2O [mitochondrion]
   Genes: A0A1G4MJQ2_LACFM

164. isoleucine transaminase (No1) (r_0664No1)
   2-oxoglutarate [mitochondrion] + L-isoleucine [mitochondrion] + 2.584e-07 prot_A0A1G4M691 [cytoplasm] -> (S)-3-methyl-2-oxopentanoate [mitochondrion] + L-glutamate [mitochondrion]
   Genes: A0A1G4M691_LACFM

165. isoleucine transaminase (reversible) (No1) (r_0664_REVNo1)
   (S)-3-methyl-2-oxopentanoate [mitochondrion] + L-glutamate [mitochondrion] + 2.584e-07 prot_A0A1G4M691 [cytoplasm] -> 2-oxoglutarate [mitochondrion] + L-isoleucine [mitochondrion]
   Genes: A0A1G4M691_LACFM

166. L-erythro-4-hydroxyglutamate:2-oxoglutarate aminotransferase (No1) (r_0682No1)
   2-oxoglutarate [mitochondrion] + erythro-4-hydroxy-L-glutamic acid [mitochondrion] + 8.6266e-07 prot_A0A1G4MEY4 [cytoplasm] -> 4-hydroxy-2-oxoglutarate [mitochondrion] + L-glutamate [mitochondrion]
   Genes: A0A1G4MEY4_LACFM

167. L-alanine transaminase (reversible) (r_0674_REV), EC 2.6.1.2
   L-glutamate + pyruvate -> 2-oxoglutarate + L-alanine  (mitochondrion)
   Genes: A0A1G4MK45_LACFM

168. leucine transaminase (No1) (r_0700No1)
   2-oxoglutarate [mitochondrion] + L-leucine [mitochondrion] + 3.0933e-07 prot_A0A1G4M691 [cytoplasm] -> 4-methyl-2-oxopentanoate [mitochondrion] + L-glutamate [mitochondrion]
   Genes: A0A1G4M691_LACFM

169. aspartate transaminase (No1) (r_0217No1)
   L-glutamate [mitochondrion] + oxaloacetate [mitochondrion] + 4.8393e-07 prot_A0A1G4MEY4 [cytoplasm] -> 2-oxoglutarate [mitochondrion] + L-aspartate [mitochondrion]
   Genes: A0A1G4MEY4_LACFM

170. valine transaminase, mitochondiral (No1) (r_1088No1)
   2-oxoglutarate [mitochondrion] + L-valine [mitochondrion] + 2.2474e-07 prot_A0A1G4M691 [cytoplasm] -> 3-methyl-2-oxobutanoate [mitochondrion] + L-glutamate [mitochondrion]
   Genes: A0A1G4M691_LACFM

171. 2-isopropylmalate synthase (r_0025), EC 2.3.3.13
   3-methyl-2-oxobutanoate + acetyl-CoA + H2O -> 2-isopropylmalate + CoA + H+  (mitochondrion)
   Genes: A0A1G4MEV8_LACFM

172. valine transaminase, mitochondiral (reversible) (No1) (r_1088_REVNo1)
   3-methyl-2-oxobutanoate [mitochondrion] + L-glutamate [mitochondrion] + 2.584e-07 prot_A0A1G4M691 [cytoplasm] -> 2-oxoglutarate [mitochondrion] + L-valine [mitochondrion]
   Genes: A0A1G4M691_LACFM

173. N-acteylglutamate synthase (arm) (arm_r_0761)
   acetyl-CoA + L-glutamate -> pmet_r_0761  (mitochondrion)
   Genes: A0A1G4MKN6_LACFM or A0A1G4MJ36_LACFM

174. N-acteylglutamate synthase (No1) (r_0761No1)
   pmet_r_0761 [mitochondrion] + 1.1273e-06 prot_A0A1G4MKN6 [cytoplasm] -> CoA [mitochondrion] + H+ [mitochondrion] + N-acetyl-L-glutamate [mitochondrion]
   Genes: A0A1G4MKN6_LACFM

175. acetylglutamate kinase (r_0115), EC 1.2.1.38, 2.7.2.8
   ATP + N-acetyl-L-glutamate -> ADP + N-acetyl-L-gamma-glutamyl phosphate  (mitochondrion)
   Genes: A0A1G4M7R6_LACFM

176. N-acetyl-g-glutamyl-phosphate reductase (r_0759), EC 1.2.1.38, 2.7.2.8
   H+ + N-acetyl-L-gamma-glutamyl phosphate + NADPH -> 2-acetamido-5-oxopentanoate + NADP(+) + phosphate  (mitochondrion)
   Genes: A0A1G4M7R6_LACFM

177. isocitrate dehydrogenase (arm) (arm_r_2131)
   isocitrate + NADP(+) -> pmet_r_2131  (mitochondrion)
   Genes: A0A1G4MFD3_LACFM or A0A1G4MDN4_LACFM

178. isocitrate dehydrogenase (No1) (r_2131No1)
   4.7646e-06 prot_A0A1G4MFD3 [cytoplasm] + pmet_r_2131 [mitochondrion] -> 2-oxoglutarate [mitochondrion] + CO2 [mitochondrion] + NADPH [mitochondrion]
   Genes: A0A1G4MFD3_LACFM

179. isocitrate dehydrogenase (No2) (r_2131No2)
   4.7646e-06 prot_A0A1G4MDN4 [cytoplasm] + pmet_r_2131 [mitochondrion] -> 2-oxoglutarate [mitochondrion] + CO2 [mitochondrion] + NADPH [mitochondrion]
   Genes: A0A1G4MDN4_LACFM

180. N-acteylglutamate synthase (reversible) (arm) (arm_r_0761_REV)
   CoA + H+ + N-acetyl-L-glutamate -> pmet_r_0761_REV  (mitochondrion)
   Genes: A0A1G4MKN6_LACFM or A0A1G4MJ36_LACFM

181. N-acteylglutamate synthase (reversible) (No1) (r_0761_REVNo1)
   1.1273e-06 prot_A0A1G4MKN6 [cytoplasm] + pmet_r_0761_REV [mitochondrion] -> acetyl-CoA [mitochondrion] + L-glutamate [mitochondrion]
   Genes: A0A1G4MKN6_LACFM

182. citrate synthase (r_0300), EC 2.3.3.1
   acetyl-CoA + H2O + oxaloacetate -> citrate + CoA + H+  (mitochondrion)
   Genes: A0A1G4MFA4_LACFM

183. citrate to cis-aconitate(3-) (arm) (arm_r_0302)
   citrate -> pmet_r_0302  (mitochondrion)
   Genes: A0A1G4MGT4_LACFM or A0A1G4MAY9_LACFM

184. citrate to cis-aconitate(3-) (No1) (r_0302No1)
   1.382e-10 prot_A0A1G4MGT4 [cytoplasm] + pmet_r_0302 [mitochondrion] -> cis-aconitate [mitochondrion] + H2O [mitochondrion]
   Genes: A0A1G4MGT4_LACFM

185. cis-aconitate(3-) to isocitrate (arm) (arm_r_0280)
   cis-aconitate + H2O -> pmet_r_0280  (mitochondrion)
   Genes: A0A1G4MGT4_LACFM or A0A1G4MAY9_LACFM

186. cis-aconitate(3-) to isocitrate (No1) (r_0280No1)
   pmet_r_0280 [mitochondrion] + 1.382e-10 prot_A0A1G4MGT4 [cytoplasm] -> isocitrate [mitochondrion]
   Genes: A0A1G4MGT4_LACFM

187. isocitrate dehydrogenase (NAD+) (r_0658), EC 1.1.1.41
   isocitrate + NAD -> 2-oxoglutarate + CO2 + NADH  (mitochondrion)
   Genes: A0A1G4MDK9_LACFM and A0A1G4MF16_LACFM

188. cis-aconitate(3-) to isocitrate (reversible) (arm) (arm_r_0280_REV)
   isocitrate -> pmet_r_0280_REV  (mitochondrion)
   Genes: A0A1G4MGT4_LACFM or A0A1G4MAY9_LACFM

189. cis-aconitate(3-) to isocitrate (reversible) (No1) (r_0280_REVNo1)
   1.382e-10 prot_A0A1G4MGT4 [cytoplasm] + pmet_r_0280_REV [mitochondrion] -> cis-aconitate [mitochondrion] + H2O [mitochondrion]
   Genes: A0A1G4MGT4_LACFM

190. citrate to cis-aconitate(3-) (reversible) (arm) (arm_r_0302_REV)
   cis-aconitate + H2O -> pmet_r_0302_REV  (mitochondrion)
   Genes: A0A1G4MGT4_LACFM or A0A1G4MAY9_LACFM

191. citrate to cis-aconitate(3-) (reversible) (No1) (r_0302_REVNo1)
   1.382e-10 prot_A0A1G4MGT4 [cytoplasm] + pmet_r_0302_REV [mitochondrion] -> citrate [mitochondrion]
   Genes: A0A1G4MGT4_LACFM

192. citrate to cis-aconitate(3-) (reversible) (No2) (r_0302_REVNo2)
   1.382e-10 prot_A0A1G4MAY9 [cytoplasm] + pmet_r_0302_REV [mitochondrion] -> citrate [mitochondrion]
   Genes: A0A1G4MAY9_LACFM

193. cis-aconitate(3-) to isocitrate (reversible) (No2) (r_0280_REVNo2)
   1.382e-10 prot_A0A1G4MAY9 [cytoplasm] + pmet_r_0280_REV [mitochondrion] -> cis-aconitate [mitochondrion] + H2O [mitochondrion]
   Genes: A0A1G4MAY9_LACFM

194. cis-aconitate(3-) to isocitrate (No2) (r_0280No2)
   pmet_r_0280 [mitochondrion] + 1.382e-10 prot_A0A1G4MAY9 [cytoplasm] -> isocitrate [mitochondrion]
   Genes: A0A1G4MAY9_LACFM

195. citrate to cis-aconitate(3-) (No2) (r_0302No2)
   1.382e-10 prot_A0A1G4MAY9 [cytoplasm] + pmet_r_0302 [mitochondrion] -> cis-aconitate [mitochondrion] + H2O [mitochondrion]
   Genes: A0A1G4MAY9_LACFM

196. ornithine transacetylase (No1) (r_0818No1)
   L-glutamate [mitochondrion] + N(2)-acetyl-L-ornithine [mitochondrion] + 1.1273e-06 prot_A0A1G4MJ36 [cytoplasm] -> N-acetyl-L-glutamate [mitochondrion] + ornithine [mitochondrion]
   Genes: A0A1G4MJ36_LACFM

197. N-acteylglutamate synthase (reversible) (No2) (r_0761_REVNo2)
   1.1273e-06 prot_A0A1G4MJ36 [cytoplasm] + pmet_r_0761_REV [mitochondrion] -> acetyl-CoA [mitochondrion] + L-glutamate [mitochondrion]
   Genes: A0A1G4MJ36_LACFM

198. N-acteylglutamate synthase (No2) (r_0761No2)
   pmet_r_0761 [mitochondrion] + 1.1273e-06 prot_A0A1G4MJ36 [cytoplasm] -> CoA [mitochondrion] + H+ [mitochondrion] + N-acetyl-L-glutamate [mitochondrion]
   Genes: A0A1G4MJ36_LACFM

199. 2-aceto-2-hydroxybutanoate synthase (arm) (arm_r_0016)
   2-oxobutanoate + H+ + pyruvate -> pmet_r_0016  (mitochondrion)
   Genes: (A0A1G4MF93_LACFM and A0A1G4MA37_LACFM) or A0A1G4MA37_LACFM

200. 2-aceto-2-hydroxybutanoate synthase (No1) (r_0016No1)
   pmet_r_0016 [mitochondrion] + 1.7253e-05 prot_A0A1G4MA37 [cytoplasm] + 1.7253e-05 prot_A0A1G4MF93 [cytoplasm] -> (S)-2-acetyl-2-hydroxybutanoate [mitochondrion] + CO2 [mitochondrion]
   Genes: A0A1G4MF93_LACFM and A0A1G4MA37_LACFM

201. ketol-acid reductoisomerase (2-aceto-2-hydroxybutanoate) (No1) (r_0669No1)
   (S)-2-acetyl-2-hydroxybutanoate [mitochondrion] + H+ [mitochondrion] + NADPH [mitochondrion] + 0.00039683 prot_A0A1G4M849 [cytoplasm] -> (2R,3R)-2,3-dihydroxy-3-methylpentanoate [mitochondrion] + NADP(+) [mitochondrion]
   Genes: A0A1G4M849_LACFM

202. dihydroxy-acid dehydratase (2,3-dihydroxy-3-methylpentanoate) (r_0353), EC 4.2.1.9
   (2R,3R)-2,3-dihydroxy-3-methylpentanoate -> (S)-3-methyl-2-oxopentanoate + H2O  (mitochondrion)
   Genes: A0A1G4M755_LACFM

203. 2-aceto-2-hydroxybutanoate synthase (No2) (r_0016No2)
   pmet_r_0016 [mitochondrion] + 1.7253e-05 prot_A0A1G4MA37 [cytoplasm] -> (S)-2-acetyl-2-hydroxybutanoate [mitochondrion] + CO2 [mitochondrion]
   Genes: A0A1G4MA37_LACFM

204. acetolactate synthase (arm) (arm_r_0097)
   H+ + 2 pyruvate -> pmet_r_0097  (mitochondrion)
   Genes: (A0A1G4MF93_LACFM and A0A1G4MA37_LACFM) or A0A1G4MA37_LACFM

205. acetolactate synthase (No1) (r_0097No1)
   3.4507e-05 prot_A0A1G4MA37 [cytoplasm] + 3.4507e-05 prot_A0A1G4MF93 [cytoplasm] + pmet_r_0097 [mitochondrion] -> 2-acetyllactic acid [mitochondrion] + CO2 [mitochondrion]
   Genes: A0A1G4MF93_LACFM and A0A1G4MA37_LACFM

206. acetohydroxy acid isomeroreductase (No1) (r_0096No1)
   2-acetyllactic acid [mitochondrion] + H+ [mitochondrion] + NADPH [mitochondrion] + 0.00039683 prot_A0A1G4M849 [cytoplasm] -> (R)-2,3-dihydroxy-3-methylbutanoate [mitochondrion] + NADP(+) [mitochondrion]
   Genes: A0A1G4M849_LACFM

207. dihydroxy-acid dehydratase (2,3-dihydroxy-3-methylbutanoate) (r_0352), EC 4.2.1.9
   (R)-2,3-dihydroxy-3-methylbutanoate -> 3-methyl-2-oxobutanoate + H2O  (mitochondrion)
   Genes: A0A1G4M755_LACFM

208. acetolactate synthase (No2) (r_0097No2)
   3.4507e-05 prot_A0A1G4MA37 [cytoplasm] + pmet_r_0097 [mitochondrion] -> 2-acetyllactic acid [mitochondrion] + CO2 [mitochondrion]
   Genes: A0A1G4MA37_LACFM

209. isocitrate dehydrogenase (NADP+), peroxisomal (arm) (arm_r_0661)
   isocitrate + NADP(+) -> pmet_r_0661  (peroxisome)
   Genes: A0A1G4MFD3_LACFM or A0A1G4MDN4_LACFM

210. isocitrate dehydrogenase (NADP+), peroxisomal (No1) (r_0661No1)
   4.7646e-06 prot_A0A1G4MFD3 [cytoplasm] + pmet_r_0661 [peroxisome] -> 2-oxoglutarate [peroxisome] + CO2 [peroxisome] + NADPH [peroxisome]
   Genes: A0A1G4MFD3_LACFM

211. aspartate transaminase (No1) (r_0218No1)
   2-oxoglutarate [peroxisome] + L-aspartate [peroxisome] + 8.6266e-07 prot_A0A1G4MA93 [cytoplasm] -> L-glutamate [peroxisome] + oxaloacetate [peroxisome]
   Genes: A0A1G4MA93_LACFM

212. tyrosine transaminase (No1) (r_1065No1)
   3-(4-hydroxyphenyl)pyruvate [peroxisome] + L-glutamate [peroxisome] + 1.9841e-05 prot_A0A1G4MA93 [cytoplasm] -> 2-oxoglutarate [peroxisome] + L-tyrosine [peroxisome]
   Genes: A0A1G4MA93_LACFM

213. L-erythro-4-hydroxyglutamate:2-oxoglutarate aminotransferase (No1) (r_0683No1)
   2-oxoglutarate [peroxisome] + erythro-4-hydroxy-L-glutamic acid [peroxisome] + 8.6266e-07 prot_A0A1G4MA93 [cytoplasm] -> 4-hydroxy-2-oxoglutarate [peroxisome] + L-glutamate [peroxisome]
   Genes: A0A1G4MA93_LACFM

214. aspartate transaminase (reversible) (No1) (r_0218_REVNo1)
   L-glutamate [peroxisome] + oxaloacetate [peroxisome] + 4.8393e-07 prot_A0A1G4MA93 [cytoplasm] -> 2-oxoglutarate [peroxisome] + L-aspartate [peroxisome]
   Genes: A0A1G4MA93_LACFM

215. citrate synthase, peroxisomal (r_0301), EC 2.3.3.16
   acetyl-CoA + H2O + oxaloacetate -> citrate + CoA + H+  (peroxisome)
   Genes: A0A1G4MFA4_LACFM

216. isocitrate dehydrogenase (NADP+), peroxisomal (No2) (r_0661No2)
   4.7646e-06 prot_A0A1G4MDN4 [cytoplasm] + pmet_r_0661 [peroxisome] -> 2-oxoglutarate [peroxisome] + CO2 [peroxisome] + NADPH [peroxisome]
   Genes: A0A1G4MDN4_LACFM

217. L-hydroxyproline reductase (NADP) (No1) (r_0687No1)
   1-pyrroline-3-hydroxy-5-carboxylic acid + 2 H+ + NADPH + 4.0026e-07 prot_A0A1G4MIQ4 -> L-proline + NADP(+)  (cytoplasm)
   Genes: A0A1G4MIQ4_LACFM

218. L-threonine deaminase (No1) (r_0693No1)
   L-threonine [mitochondrion] + 9.6787e-07 prot_A0A1G4M7E8 [cytoplasm] -> 2-oxobutanoate [mitochondrion] + ammonium [mitochondrion]
   Genes: A0A1G4M7E8_LACFM

219. pyrroline-5-carboxylate reductase (No1) (r_0957No1)
   1-pyrroline-5-carboxylate + 2 H+ + NADPH + 4.0026e-07 prot_A0A1G4MIQ4 -> L-proline + NADP(+)  (cytoplasm)
   Genes: A0A1G4MIQ4_LACFM

220. citrate to cis-aconitate(3-), cytoplasmic (arm) (arm_r_0303)
   citrate -> pmet_r_0303  (cytoplasm)
   Genes: A0A1G4MGT4_LACFM or A0A1G4MAY9_LACFM

221. citrate to cis-aconitate(3-), cytoplasmic (No1) (r_0303No1)
   1.382e-10 prot_A0A1G4MGT4 + pmet_r_0303 -> cis-aconitate + H2O  (cytoplasm)
   Genes: A0A1G4MGT4_LACFM

222. cis-aconitate(3-) to isocitrate (arm) (arm_r_2305)
   cis-aconitate + H2O -> pmet_r_2305  (cytoplasm)
   Genes: A0A1G4MGT4_LACFM or A0A1G4MAY9_LACFM

223. cis-aconitate(3-) to isocitrate (No1) (r_2305No1)
   1.382e-10 prot_A0A1G4MGT4 + pmet_r_2305 -> isocitrate  (cytoplasm)
   Genes: A0A1G4MGT4_LACFM

224. cis-aconitate(3-) to isocitrate (reversible) (arm) (arm_r_2305_REV)
   isocitrate -> pmet_r_2305_REV  (cytoplasm)
   Genes: A0A1G4MGT4_LACFM or A0A1G4MAY9_LACFM

225. cis-aconitate(3-) to isocitrate (reversible) (No1) (r_2305_REVNo1)
   1.382e-10 prot_A0A1G4MGT4 + pmet_r_2305_REV -> cis-aconitate + H2O  (cytoplasm)
   Genes: A0A1G4MGT4_LACFM

226. citrate to cis-aconitate(3-), cytoplasmic (reversible) (arm) (arm_r_0303_REV)
   cis-aconitate + H2O -> pmet_r_0303_REV  (cytoplasm)
   Genes: A0A1G4MGT4_LACFM or A0A1G4MAY9_LACFM

227. citrate to cis-aconitate(3-), cytoplasmic (reversible) (No1) (r_0303_REVNo1)
   1.382e-10 prot_A0A1G4MGT4 + pmet_r_0303_REV -> citrate  (cytoplasm)
   Genes: A0A1G4MGT4_LACFM

228. citrate to cis-aconitate(3-), cytoplasmic (reversible) (No2) (r_0303_REVNo2)
   1.382e-10 prot_A0A1G4MAY9 + pmet_r_0303_REV -> citrate  (cytoplasm)
   Genes: A0A1G4MAY9_LACFM

229. cis-aconitate(3-) to isocitrate (reversible) (No2) (r_2305_REVNo2)
   1.382e-10 prot_A0A1G4MAY9 + pmet_r_2305_REV -> cis-aconitate + H2O  (cytoplasm)
   Genes: A0A1G4MAY9_LACFM

230. cis-aconitate(3-) to isocitrate (No2) (r_2305No2)
   1.382e-10 prot_A0A1G4MAY9 + pmet_r_2305 -> isocitrate  (cytoplasm)
   Genes: A0A1G4MAY9_LACFM

231. citrate to cis-aconitate(3-), cytoplasmic (No2) (r_0303No2)
   1.382e-10 prot_A0A1G4MAY9 + pmet_r_0303 -> cis-aconitate + H2O  (cytoplasm)
   Genes: A0A1G4MAY9_LACFM

232. glycine hydroxymethyltransferase (arm) (arm_r_0503)
   L-serine + THF -> pmet_r_0503  (mitochondrion)
   Genes: A0A1G4MFD8_LACFM or A0A1G4M8D1_LACFM

233. glycine hydroxymethyltransferase (No1) (r_0503No1)
   1.8519e-05 prot_A0A1G4MFD8 [cytoplasm] + pmet_r_0503 [mitochondrion] -> 5,10-methylenetetrahydrofolate [mitochondrion] + H2O [mitochondrion] + L-glycine [mitochondrion]
   Genes: A0A1G4MFD8_LACFM

234. glycine hydroxymethyltransferase (reversible) (arm) (arm_r_0503_REV)
   5,10-methylenetetrahydrofolate + H2O + L-glycine -> pmet_r_0503_REV  (mitochondrion)
   Genes: A0A1G4MFD8_LACFM or A0A1G4M8D1_LACFM

235. glycine hydroxymethyltransferase (reversible) (No1) (r_0503_REVNo1)
   1.7581e-05 prot_A0A1G4MFD8 [cytoplasm] + pmet_r_0503_REV [mitochondrion] -> L-serine [mitochondrion] + THF [mitochondrion]
   Genes: A0A1G4MFD8_LACFM

236. glycine hydroxymethyltransferase (reversible) (No2) (r_0503_REVNo2)
   1.7581e-05 prot_A0A1G4M8D1 [cytoplasm] + pmet_r_0503_REV [mitochondrion] -> L-serine [mitochondrion] + THF [mitochondrion]
   Genes: A0A1G4M8D1_LACFM

237. glycine hydroxymethyltransferase (No2) (r_0503No2)
   1.8519e-05 prot_A0A1G4M8D1 [cytoplasm] + pmet_r_0503 [mitochondrion] -> 5,10-methylenetetrahydrofolate [mitochondrion] + H2O [mitochondrion] + L-glycine [mitochondrion]
   Genes: A0A1G4M8D1_LACFM